A KEGG organism pathway
Organism: Megasphaera massiliensis (Prokaryotes > Bacteria > other Bacillota > Megasphaera)
Derived from the reference map by orthology, which does not show that the pathway is active here.

Reactions:
* Propenoyl-CoA => Lactoyl-CoA. Lactoyl-CoA <=> Propenoyl-CoA + H2O (R02963, EC 4.2.1.54). Catalysed by lactoyl-CoA dehydratase subunit alpha: LCQ47_06145; lactoyl-CoA dehydratase subunit beta: LCQ47_06140.
* Lactoyl-CoA => (S)-Lactate. Lactoyl-CoA + Acetate <=> (S)-Lactate + Acetyl-CoA (R05508, EC 2.8.3.1). Catalysed by propionate CoA-transferase: LCQ47_02425, pct (LCQ47_06160), LCQ47_07620, LCQ47_08915.
* Phenylacetonitrile => Phenylacetic acid. Phenylacetonitrile + 2 H2O <=> Phenylacetic acid + Ammonia (R07855, EC 3.5.5.1). Catalysed by nitrilase: LCQ47_01310.

This pathway is Styrene degradation - Megasphaera massiliensis.
KEGG pathway mmax00643
Class: Metabolism > Xenobiotics biodegradation and metabolism
